Organism: Sandaracinus amylolyticus. Proteins placed by automatic annotation (unreviewed entries).

Member: tRNA (guanine(46)-N(7))-methyltransferase (EC 2.1.1.33). Genes: trmB (DB32_003555, A0A0F6W3A8)
  guanosine(46) in tRNA + S-adenosyl-L-methionine = N(7)-methylguanosine(46) in tRNA + S-adenosyl-L-homocysteine [RHEA:42708]

Pathway: N(7)-methylguanine-tRNA biosynthesis (trna modification) in Sandaracinus amylolyticus.
